One subsystem of 67829.4 (emmamglass/ProbioticsAndWomensHealth), a genome-scale metabolic model of Citrobacter murliniae: 31 reactions and 46 genes.
The model file names no subsystems; reactions are grouped by the subsystem or pathway that their identifiers have in BiGG, VMH, KEGG or MetaCyc, so a group may be only a fragment of its pathway.
Gene identifiers with a prefix, such as ecg:E2348C_3083, appear to be sequence matches in KEGG and can belong to other species.

reaction | equation | compartment | EC | gene rule | PMID
L-Cystine L-Cysteine-Lyase (Deaminating) | L-Cystine + H2O ⇌ Thiocysteine + NH3 + Pyruvate | cytosol | 4.4.1.1, 4.4.1.8 | ecg:E2348C_3083 or cfq:C2U38_12615 or cpar:CUC49_22550 or cpot:FOB25_17105 or cwe:CO701_01470 | -
3-Mercaptopyruvate:cyanide sulfurtransferase | Mercaptopyruvate + Sulfite ⇌ Pyruvate + H2S2O3 | cytosol | 2.8.1.2 | ipo:Ilyop_2771 or cfd:CFNIH1_23980 or afri:E3E15_07200 | -
O3-Acetyl-L-serine acetate-lyase (adding hydrogen sulfide) | H2S2O3 + O-Acetyl-L-serine ⇌ S-sulfocysteine + Acetate + H+ | cytosol | 2.5.1.47, 2.5.1.48 | cpot:FOB25_18325 | -
5'-methylthioadenosine nucleosidase | 5-Methylthioadenosine + H2O ⇌ 5-Methylthio-D-ribose + Adenine | cytosol | 3.2.2.16, 3.2.2.9 | bfm:BP422_16595 or cpar:CUC49_00780 | -
S-Adenosyl-L-homocysteine homocysteinylribohydrolase | H2O + S-Adenosyl-homocysteine ⇌ S-Ribosylhomocysteine + Adenine | cytosol | 3.2.2.9 | bfm:BP422_16595 or cpar:CUC49_00780 | -
S-(5-deoxy-D-ribos-5-yl)-L-homocysteine homocysteine-lyase[(4S)-4,5-dihydroxypentan-2,3-dione-forming] | S-Ribosylhomocysteine → N-(3-Oxododecanoyl)homoserine lactone + Homocysteine | cytosol | 4.4.1.21 | cbra:A6J81_22795 | -
5-Methyltetrahydropteroyltriglutamate---Homocysteine S-Methyltransferase | 5-Methyltetrahydropteroyltri-L-glutamate + Homocysteine → L-Methionine + Tetrahydropteroyltri-L-glutamate | cytosol | 2.1.1.14 | bage:BADSM9389_39740 or cpot:FOB25_10865 | -
Methionine Adenosyltransferase | H2O + ATP + L-Methionine → Phosphate + PPi + S-Adenosyl-L-methionine + H+ | cytosol | 2.5.1.6 | cyo:CD187_04110 or ecv:APECO1_2302 | -
S-Adenosyl-L-methionine:L-homocysteine S-methyltransferase | S-Adenosyl-L-methionine + Homocysteine → S-Adenosyl-homocysteine + L-Methionine + H+ | cytosol | 2.1.1.10 | cif:AL515_06475 | -
DNA (cytosine-5-)-methyltransferase | DNA cytosine + S-Adenosyl-L-methionine ⇌ DNA 5-methylcytosine + S-Adenosyl-homocysteine + H+ | cytosol | 2.1.1.37 | echg:FY206_05140 or gle:CJD39_08640 or cfd:CFNIH1_21005 or dsw:QR90_05065 or sgq:SGLAD_v1c04160 or azi:AzCIB_0130 or amij:EQM06_00700 | -
L-Methionine methanethiol-lyase (deaminating) | H2O + L-Methionine → MTTL + NH3 + 2-Oxobutyrate | cytosol | 4.4.1.11 | cbi:CLJ_B0032 or cyo:CD187_01010 | -
5-Methyltetrahydrofolate:L-homocysteine S-methyltransferase | 5-Methyltetrahydrofolate + Homocysteine ⇌ L-Methionine + Tetrahydrofolate | cytosol | 2.1.1.13 | cpot:FOB25_09850 or daa:AKL17_2636 | -
L-methionine:oxidized-thioredoxin S-oxidoreductase | H2O + L-Methionine + trdox ⇌ L-Methionine S-oxide + trdrd | cytosol | 1.8.4.13, 1.8.4.14 | cif:AL515_13915 | -
2-keto-4-methylthiobutyrate transamination | L-Glutamate + 4-methylthio 2-oxobutyrate ⇌ 2-Oxoglutarate + L-Methionine | cytosol | 2.6.1.5, 2.6.1.57 | cyo:CD187_22305 | -
L-Cysteate:2-oxoglutarate aminotransferase | L-Cysteate + 2-Oxoglutarate ⇌ 3-Sulfopyruvate + L-Glutamate | cytosol | 2.6.1.1 | cfq:C2U38_08750 | -
3-Sulfino-L-Alanine:2-Oxoglutarate Aminotransferase | 3-Sulfinoalanine + 2-Oxoglutarate ⇌ 3-Sulfinopyruvate + L-Glutamate | cytosol | 2.6.1.1 | cfq:C2U38_08750 | -
CGT | L-Glutamate + Mercaptopyruvate ⇌ 2-Oxoglutarate + L-Cysteine | cytosol | 2.6.1.1, 2.6.1.3 | cfq:C2U38_08750 | -
L-Cysteine Hydrogen-Sulfide-Lyase (Deaminating; Pyruvate-Forming) | H2O + L-Cysteine → H2S + NH3 + Pyruvate + H+ | cytosol | 4.1.99.1, 4.4.1.1, 4.4.1.28 | ecg:E2348C_3083 or cfq:C2U38_12615 or cpar:CUC49_22550 or mvu:Metvu_0638 or cpot:FOB25_17105 or cwe:CO701_01470 | -
Cysteine Synthase | H2S + O-Acetyl-L-serine → Acetate + L-Cysteine | cytosol | 2.5.1.47, 2.5.1.65 | pfla:Pflav_073950 or cfq:C2U38_17835 or cif:AL515_06945 | -
O-Acetyl-L-Homoserine Succinate-Lyase (Adding Cysteine) | O-Acetyl-L-homoserine + L-Cysteine → Acetate + H+ + Cystathionine | cytosol | 2.5.1.48 | cyo:CD187_22975 | -
O-Succinylhomoserine (Thiol)-Lyase | L-Cysteine + O-Succinyl-L-homoserine → Succinate + H+ + (2R)-2-azaniumyl-4-{[(2R)-2-azaniumyl-2-carboxylatoethyl]sulfanyl}butanoate | cytosol | 2.5.1.48, 4.2.99.9 | cyo:CD187_22975 | -
Beta-cystathionase | (2R)-2-azaniumyl-4-{[(2R)-2-azaniumyl-2-carboxylatoethyl]sulfanyl}butanoate + H2O → Homocysteine + NH3 + Pyruvate | cytosol | 4.4.1.8 | ecg:E2348C_3083 or cfq:C2U38_12615 or cpar:CUC49_22550 or cpot:FOB25_17105 or cwe:CO701_01470 | -
O-Acetyl-L-Homoserine:Hydrogen Sulfide S-(3-Amino-3-Carboxypropyl)Transferase | H2S + O-Acetyl-L-homoserine → Acetate + Homocysteine | cytosol | 2.5.1.49, 4.2.99.10 | mgy:MGMSRv2__0393 | -
(R)-2-hydroxyacid:NAD+ oxidoreductase | (2R)-3-Sulfolactate + NAD ⇌ NADH + H+ + 3-Sulfopyruvate | cytosol | 1.1.1.272, 1.1.1.337 | cfd:CFNIH1_03395 | -
L-Serine hydro-lyase (deaminating) | L-Serine ⇌ Dehydroalanine + H2O | cytosol | 4.3.1.17 | cpar:CUC49_14410 or cfq:C2U38_22480 or cif:AL515_13795 | -
Homoserine O-Succinyltransferase | Succinyl-CoA + L-Homoserine → CoA + O-Succinyl-L-homoserine | cytosol | 2.3.1.46 | cfq:C2U38_24375 | -
METBALT-RXN | O-Succinyl-L-homoserine + H2O → NH3 + Succinate + H+ + 2-Oxobutyrate | cytosol | 2.5.1.48, 4.3.1.- | cyo:CD187_22975 | -
Acetyl-CoA:L-homoserine O-acetyltransferase | Acetyl-CoA + L-Homoserine → CoA + O-Acetyl-L-homoserine | cytosol | 2.3.1.31 | cfq:C2U38_24375 | -
D-Cysteine Desulfhydrase | D-Cysteine + H2O → NH3 + Pyruvate + H+ + H2S | cytosol | 4.4.1.15 | cpar:CUC49_10305 | -
Serine Acetyltransferase | Acetyl-CoA + L-Serine ⇌ CoA + O-Acetyl-L-serine | cytosol | 2.3.1.30 | rha:RHA1_ro05440 or cyo:CD187_00660 | -
3-Mercaptolactate:NAD+ oxidoreductase | 3-Mercaptolactate + NAD ⇌ NADH + H+ + Mercaptopyruvate | cytosol | 1.1.1.27 | bpe:BP0379 | -

Genes: ipo:Ilyop_2771, cfd:CFNIH1_23980, afri:E3E15_07200, ecg:E2348C_3083, cfq:C2U38_12615, cpar:CUC49_22550, mvu:Metvu_0638, cpot:FOB25_17105, cwe:CO701_01470, pfla:Pflav_073950, cfq:C2U38_17835, cif:AL515_06945, bfm:BP422_16595, cpar:CUC49_00780, bage:BADSM9389_39740, cpot:FOB25_10865, cyo:CD187_04110, ecv:APECO1_2302, cif:AL515_06475, cfq:C2U38_08750, echg:FY206_05140, gle:CJD39_08640, cfd:CFNIH1_21005, dsw:QR90_05065, sgq:SGLAD_v1c04160, azi:AzCIB_0130, amij:EQM06_00700, cpot:FOB25_18325, cbi:CLJ_B0032, cyo:CD187_01010, cyo:CD187_22975, cfd:CFNIH1_03395, cpar:CUC49_14410, cfq:C2U38_22480, cif:AL515_13795, cpot:FOB25_09850, daa:AKL17_2636, mgy:MGMSRv2__0393, cbra:A6J81_22795, cfq:C2U38_24375, cpar:CUC49_10305, rha:RHA1_ro05440, cyo:CD187_00660, bpe:BP0379, cif:AL515_13915, cyo:CD187_22305

Subsystem: Cysteine and methionine metabolism